Organism: Empedobacter falsenii 1681-1, genome GCF_013488205.1 (Bacteroidota); 3 of 8 orthologous groups of one pathway present.

- Rpe, Ribulose-5-phosphate 3-epimerase (COG0036; EC 5.1.3.1): FH779_RS14865 (WP_180905255.1, 215 aa)
- RpiB, Ribose 5-phosphate isomerase B (COG0698; EC 5.3.1.6): FH779_RS16930 (WP_180905532.1, 146 aa)
- TalB, Transaldolase (COG0176; EC 2.2.1.2): FH779_RS10075 (WP_125349844.1, 218 aa)
Not found in this genome: Zwf (COG0364), Pgl (COG0363), Gnd (COG0362), RpiA (COG0120), TktA (COG0021)

Pathway or system: Pentose phosphate pathway.
